Organism: Paraburkholderia phytofirmans PsJN. Proteins placed by automatic annotation (unreviewed entries).

Sub-pathway: acetoacetate from (S)-3-hydroxy-3-methylglutaryl-CoA
Step 1 of 1: hydroxymethylglutaryl-CoA lyase (EC 4.1.3.4). Genes: Bphyt_0440 (B2SWS1)
  (3S)-3-hydroxy-3-methylglutaryl-CoA = acetoacetate + acetyl-CoA [RHEA:24404]

Pathway: (S)-3-hydroxy-3-methylglutaryl-CoA degradation (metabolic intermediate metabolism) in Paraburkholderia phytofirmans PsJN.
